# beta-Alanine metabolism - Comamonas piscis
KEGG pathway cpis00410
Organism: Comamonas piscis (Prokaryotes > Bacteria > Betaproteobacteria > Comamonas)
The steps and any description are KEGG's general ones. This genome's genes are matched to them by orthology.
Only part of this genome's gene assignments is listed here.
Class: Metabolism > Metabolism of other amino acids

Reactions:
* 3-Oxopropanoate => Acetyl-CoA. 3-Oxopropanoate + CoA + NAD+ <=> Acetyl-CoA + CO2 + NADH + H+ (R00705, EC 1.2.1.18, 1.2.1.27). Catalysed by malonate-semialdehyde dehydrogenase (acetylating) / methylmalonate-semialdehyde dehydrogenase: HS961_14585.
* 3-Oxopropanoate => Acetyl-CoA. 3-Oxopropanoate + CoA + NADP+ <=> Acetyl-CoA + CO2 + NADPH + H+ (R00706, EC 1.2.1.18). Catalysed by malonate-semialdehyde dehydrogenase (acetylating) / methylmalonate-semialdehyde dehydrogenase: HS961_14585.
* 5,6-Dihydrouracil <=> Uracil. 5,6-Dihydrouracil + NAD+ <=> Uracil + NADH + H+ (R00977, EC 1.3.1.1). Catalysed by dihydropyrimidine dehydrogenase (NAD+) subunit PreA: preA (HS961_06560).
* 5,6-Dihydrouracil <=> 3-Ureidopropionate. 5,6-Dihydrouracil + H2O <=> 3-Ureidopropionate (R02269, EC 3.5.2.2). Catalysed by dihydropyrimidinase: hydA (HS961_06570).

Modules complete in this genome:
* Pyrimidine degradation, uracil => beta-alanine, thymine => 3-aminoisobutanoate (M00046)
